Pathway: Porphyrin metabolism - Promethearchaeum syntrophicum
KEGG pathway psyt00860
Organism: Promethearchaeum syntrophicum (Prokaryotes > Archaea > Promethearchaeota > Promethearchaeum)
Genes are placed on KEGG's reference pathway by orthology. The organism may not use every step.
Class: Metabolism > Metabolism of cofactors and vitamins

[Reactions]
L-Glutamate => L-Glutamyl-tRNA(Glu). tRNA(Glu) + L-Glutamate + ATP <=> L-Glutamyl-tRNA(Glu) + Diphosphate + AMP (R05578, EC 6.1.1.17). Catalysed by glutamyl-tRNA synthetase: gltX (DSAG12_00033).
(S)-4-Amino-5-oxopentanoate => 5-Aminolevulinate. 5-Aminolevulinate <=> (S)-4-Amino-5-oxopentanoate (R02272, EC 5.4.3.8). Catalysed by glutamate-1-semialdehyde 2,1-aminomutase: hemL_5 (DSAG12_02975), hemL_3 (DSAG12_01858).
Protoporphyrinogen IX => Protoporphyrin. Protoporphyrinogen IX + 3 Quinone <=> Protoporphyrin + 3 Hydroquinone (R09489, EC 1.3.5.3). Catalysed by menaquinone-dependent protoporphyrinogen oxidase: DSAG12_02579, DSAG12_02325.
Cob(II)yrinate a,c diamide => Adenosyl cobyrinate a,c diamide. 2 ATP + 2 Cob(II)yrinate a,c diamide + [Reduced NADPH---hemoprotein reductase] <=> 2 Triphosphate + 2 Adenosyl cobyrinate a,c diamide + [Oxidized NADPH---hemoprotein reductase] (R12184, EC 2.5.1.17). Catalysed by cob(I)alamin adenosyltransferase: DSAG12_02506.
Cob(I)yrinate a,c diamide => Adenosyl cobyrinate a,c diamide. Cob(I)yrinate a,c diamide + ATP <=> Adenosyl cobyrinate a,c diamide + Triphosphate (R05220, EC 2.5.1.17). Catalysed by cob(I)alamin adenosyltransferase: DSAG12_02506.
Protoporphyrin => Magnesium protoporphyrin. ATP + Protoporphyrin + Magnesium cation + H2O <=> ADP + Orthophosphate + Magnesium protoporphyrin + 2 H+ (R03877, EC 6.6.1.1). Catalysed by magnesium chelatase subunit D: DSAG12_03498.
Bilirubin beta-diglucuronide => D-Urobilinogen. Bilirubin beta-diglucuronide + 2 H2O + 3 Reduced acceptor <=> D-Urobilinogen + 2 D-Glucuronate + 3 Acceptor (R04979, EC 3.2.1.31). Catalysed by beta-glucuronidase: DSAG12_02537.
Heme => Heme O. Heme + H2O + trans,trans-Farnesyl diphosphate <=> Heme O + Diphosphate (R07411, EC 2.5.1.141). Catalysed by heme o synthase: DSAG12_02983.
Cob(I)alamin => Cobamide coenzyme. ATP + Cob(I)alamin <=> Triphosphate + Cobamide coenzyme (R01492, EC 2.5.1.17). Catalysed by cob(I)alamin adenosyltransferase: DSAG12_02506.
Cobinamide => Adenosyl cobinamide. ATP + Cobinamide <=> Triphosphate + Adenosyl cobinamide (R07268, EC 2.5.1.17). Catalysed by cob(I)alamin adenosyltransferase: DSAG12_02506.
